A KEGG organism pathway
Organism: Lemur catta (Ring-tailed lemur) (Eukaryotes > Animals > Mammals > Primates)
Projected from a reference pathway through KEGG orthologs, so not all of it need apply to this organism.

[Interactions and regulation (reference wiring, genes placed by orthology)]
* Key: -> activation, -| inhibition, => induced expression, =| repressed expression, --- binding, -+- dissociation, ..> indirect effect, -/- lost interaction, ... state change.
* CD80/CD86 -> CD28
* FASLG -> FAS

[Genes]
* INS (123642915): insulin [K04526]
* 123621729: glutamate decarboxylase 1-like [K01580; EC 4.1.1.15]
* GAD2 (123626227): glutamate decarboxylase 2 [K01580; EC 4.1.1.15]
* PTPRN (123643976): LOW QUALITY PROTEIN: receptor-type tyrosine-protein phosphatase-like N [K07817; EC 3.1.3.48]
* CPE (123638712): carboxypeptidase E [K01294; EC 3.4.17.10]
* HSPD1 (123643337): 60 kDa heat shock protein, mitochondrial [K04077; EC 5.6.1.7]
* ICA1 (123647431): islet cell autoantigen 1 isoform X1 [K19863]
* 123631796: mamu class II histocompatibility antigen, DR alpha chain [K06752]
* 123631797: HLA class II histocompatibility antigen, DRB1 beta chain-like [K06752]
* 123631798: HLA class II histocompatibility antigen, DQ alpha 2 chain [K06752]
* 123631799: HLA class II histocompatibility antigen, DQ beta 1 chain-like [K06752]
* 123631804: HLA class II histocompatibility antigen, DO beta chain isoform X1 [K06752]
* 123631807: HLA class II histocompatibility antigen, DM beta chain [K06752]
* 123631808: HLA class II histocompatibility antigen, DM alpha chain isoform X1 [K06752]
* 123631809: HLA class II histocompatibility antigen, DO alpha chain isoform X1 [K06752]
* 123631812: HLA class II histocompatibility antigen, DP alpha 1 chain isoform X1 [K06752]
* 123631813: HLA class II histocompatibility antigen, DP beta 1 chain-like isoform X1 [K06752]
* 123631814: HLA class II histocompatibility antigen, DP beta 1 chain [K06752]
* CD80 (123630513): T-lymphocyte activation antigen CD80 isoform X1 [K05412]
* CD86 (123630490): T-lymphocyte activation antigen CD86 isoform X1 [K05413]
* CD28 (123643862): T-cell-specific surface glycoprotein CD28 isoform X1 [K06470]
* IL12A (123646097): interleukin-12 subunit alpha [K05406]
* IL12B (123638007): interleukin-12 subunit beta [K05425]
* IL2 (123637712): interleukin-2 [K05429]
* IFNG (123640661): interferon gamma [K04687]
* 123631673: class I histocompatibility antigen, Gogo-B*0102 alpha chain-like isoform X1 [K06751]
* 123631675: patr class I histocompatibility antigen, B-2 alpha chain-like isoform X1 [K06751]
* 123631677: patr class I histocompatibility antigen, A-2 alpha chain-like [K06751]
* 123631716: HLA class I histocompatibility antigen, alpha chain G-like isoform X1 [K06751]
* FASLG (123634668): tumor necrosis factor ligand superfamily member 6 [K04389]
* FAS (123649928): tumor necrosis factor receptor superfamily member 6 isoform X1 [K04390]
* PRF1 (123649945): perforin-1 [K07818]
* 123650592: LOW QUALITY PROTEIN: granzyme B-like [K01353; EC 3.4.21.79]
* LTA (123631723): lymphotoxin-alpha [K05468]
* TNF (123631724): tumor necrosis factor [K03156]
* IL1A (123636470): interleukin-1 alpha [K04383]
* IL1B (123637166): interleukin-1 beta [K04519]

[Compounds on the reference map, across all species]
Hydrogen peroxide; Nitric oxide; Superoxide

This pathway is Type I diabetes mellitus - Lemur catta (Ring-tailed lemur).
KEGG pathway lcat04940
Class: Human Diseases > Endocrine and metabolic disease

Type I diabetes mellitus is a disease that results from autoimmune destruction of the insulin-producing beta-cells. Certain beta-cell proteins act as autoantigens after being processed by antigen-presenting cell (APC), such as macrophages and dendritic cells, and presented in a complex with MHC-II molecules on the surface of the APC. Then immunogenic signals from APC activate CD4+ T cells, predominantly of the Th1 subset. Antigen-activated Th1 cells produce IL-2 and IFNgamma. They activate macrophages and cytotoxic CD8+ T cells, and these effector cells may kill islet beta-cells by one or both of two types of mechanisms: (1) direct interactions of antigen-specific cytotoxic T cells with a beta-cell autoantigen-MHC-I complex on the beta-cell, and (2) non-specific inflammatory mediators, such as free radicals/oxidants and cytokines (IL-1, TNFalpha, TNFbeta, IFNgamma). Type I diabetes is a polygenic disease. One of the principle determining genetic factors in diabetes incidence is the inheritance of mutant MHC-II alleles. Another plausible candidate gene is the insulin gene.

[Related pathways]
* Apoptosis; T cell receptor signaling pathway
